Beta-ketoadipate pathway in Noviherbaspirillum denitrificans

Class: Aromatic compound metabolism. Proteins placed by automatic annotation (unreviewed entries).

Sub-pathway: 5-oxo-4,5-dihydro-2-furylacetate from catechol
Step 1 of 3: catechol 1,2-dioxygenase (EC 1.13.11.1). Genes: AYR66_26415 (A0A254TIP7)
  catechol + O2 = cis,cis-muconate + 2 H(+) [RHEA:23852]
Step 3 of 3: muconolactone Delta-isomerase (EC 5.3.3.4). Genes: AYR66_26395 (A0A254TJ32)
  (S)-muconolactone = (4,5-dihydro-5-oxofuran-2-yl)-acetate [RHEA:12348]
